Citrate cycle (TCA cycle) - Psychrobacter raelei
KEGG pathway prae00020
Organism: Psychrobacter raelei (Prokaryotes > Bacteria > other Gammaproteobacteria > Psychrobacter)
Projected from a reference pathway through KEGG orthologs, so not all of it need apply to this organism.
Only part of this genome's gene assignments is listed here.
Class: Metabolism > Carbohydrate metabolism

Citrate cycle, second carbon oxidation, 2-oxoglutarate => oxaloacetate (module M00011, complete in this genome)
1. 2-Oxoglutarate + Enzyme N6-(lipoyl)lysine => [Dihydrolipoyllysine-residue succinyltransferase] S-succinyldihydrolipoyllysine. Reaction R00621 then R03316 or R01700.
2. [Dihydrolipoyllysine-residue succinyltransferase] S-succinyldihydrolipoyllysine <=> Succinyl-CoA + Enzyme N6-(dihydrolipoyl)lysine. Succinyl-CoA + Enzyme N6-(dihydrolipoyl)lysine <=> CoA + [Dihydrolipoyllysine-residue succinyltransferase] S-succinyldihydrolipoyllysine (R02570, EC 2.3.1.61). Catalysed by 2-oxoglutarate dehydrogenase E2 component (dihydrolipoamide succinyltransferase): odhB (MN210_01805).
3. Enzyme N6-(dihydrolipoyl)lysine <=> Enzyme N6-(lipoyl)lysine. Reaction R07618.
4. Succinyl-CoA <=> Succinate. ATP + Succinate + CoA <=> ADP + Orthophosphate + Succinyl-CoA (R00405, EC 6.2.1.5). Catalysed by succinyl-CoA synthetase alpha subunit: sucD (MN210_01820); succinyl-CoA synthetase beta subunit: sucC (MN210_01815).
5. Succinate <=> Fumarate. Quinone + Succinate <=> Hydroquinone + Fumarate (R02164, EC 1.3.5.1). Catalysed by succinate dehydrogenase flavoprotein subunit: sdhA (MN210_01790); succinate dehydrogenase iron-sulfur subunit: MN210_01795; succinate dehydrogenase cytochrome b subunit: sdhC (MN210_01780); succinate dehydrogenase membrane anchor subunit: sdhD (MN210_01785).
6. Fumarate <=> (S)-Malate. (S)-Malate <=> Fumarate + H2O (R01082, EC 4.2.1.2). Catalysed by fumarate hydratase, class II: fumC (MN210_13650).
7. (S)-Malate <=> Oxaloacetate. (S)-Malate + NAD+ <=> Oxaloacetate + NADH + H+ (R00342, EC 1.1.1.37). Catalysed by malate dehydrogenase: MN210_12915.

Citrate cycle, first carbon oxidation, oxaloacetate => 2-oxoglutarate (module M00010, complete in this genome)
1. Oxaloacetate + Acetyl-CoA <=> Citrate. Citrate + CoA <=> Acetyl-CoA + H2O + Oxaloacetate (R00351, EC 2.3.3.1, 2.3.3.5). Catalysed by citrate synthase: gltA (MN210_01775); 2-methylcitrate synthase: prpC (MN210_07895).
2. Citrate <=> Isocitrate. Citrate <=> cis-Aconitate + H2O (R01325, EC 4.2.1.3). Catalysed by aconitate hydratase 2 / 2-methylisocitrate dehydratase: acnB (MN210_06115); aconitate hydratase A / 2-methylisocitrate dehydratase: acnA (MN210_00440). Then: Isocitrate <=> cis-Aconitate + H2O (R01900, EC 4.2.1.3). Catalysed by aconitate hydratase 2 / 2-methylisocitrate dehydratase: acnB; aconitate hydratase A / 2-methylisocitrate dehydratase: acnA. Alternatively: Citrate <=> Isocitrate (R01324, EC 4.2.1.3). Catalysed by aconitate hydratase 2 / 2-methylisocitrate dehydratase: acnB; aconitate hydratase A / 2-methylisocitrate dehydratase: acnA.
3. Isocitrate => 2-Oxoglutarate. Reaction R01899 then R00268 or R00267 or R00709.

Further reactions
Pyruvate + Thiamin diphosphate => 2-(alpha-Hydroxyethyl)thiamine diphosphate. Pyruvate + Thiamin diphosphate <=> 2-(alpha-Hydroxyethyl)thiamine diphosphate + CO2 (R00014, EC 1.2.4.1). Catalysed by pyruvate dehydrogenase E1 component: aceE (MN210_09170).
2-(alpha-Hydroxyethyl)thiamine diphosphate + Enzyme N6-(lipoyl)lysine <=> [Dihydrolipoyllysine-residue acetyltransferase] S-acetyldihydrolipoyllysine + Thiamin diphosphate (R03270, EC 1.2.4.1). Catalysed by pyruvate dehydrogenase E1 component: aceE.
[Dihydrolipoyllysine-residue acetyltransferase] S-acetyldihydrolipoyllysine <=> Acetyl-CoA + Enzyme N6-(dihydrolipoyl)lysine. Acetyl-CoA + Enzyme N6-(dihydrolipoyl)lysine <=> CoA + [Dihydrolipoyllysine-residue acetyltransferase] S-acetyldihydrolipoyllysine (R02569, EC 2.3.1.12). Catalysed by pyruvate dehydrogenase E2 component (dihydrolipoyllysine-residue acetyltransferase): MN210_09165.

Modules complete in this genome
Citrate cycle, first carbon oxidation, oxaloacetate => 2-oxoglutarate (M00010)
Citrate cycle, second carbon oxidation, 2-oxoglutarate => oxaloacetate (M00011)
Methylcitrate cycle (M00982)
